Selenocompound metabolism - Yersinia rochesterensis
KEGG pathway ykr00450
Organism: Yersinia rochesterensis (Prokaryotes > Bacteria > Enterobacteria > Yersinia)
Genes are placed on KEGG's reference pathway by orthology. The organism may not use every step.
Class: Metabolism > Metabolism of other amino acids

Reactions:
* L-Selenocysteine => L-Alanine + Hydrogen selenide. L-Selenocysteine + Reduced acceptor <=> Hydrogen selenide + L-Alanine + Acceptor (R03599, EC 4.4.1.16). Catalysed by cysteine desulfurase / selenocysteine lyase: sufS (CH54_287).
* Hydrogen selenide => Selenophosphoric acid. ATP + Hydrogen selenide + H2O <=> AMP + Selenophosphoric acid + Orthophosphate (R03595, EC 2.7.9.3). Catalysed by selenide, water dikinase: selD (CH54_570).
* L-Seryl-tRNA(Sec) + Selenophosphoric acid => L-Selenocysteinyl-tRNA(Sec). L-Seryl-tRNA(Sec) + Selenophosphoric acid <=> L-Selenocysteinyl-tRNA(Sec) + Orthophosphate (R08219, EC 2.9.1.1). Catalysed by L-seryl-tRNA(Ser) seleniumtransferase: CH54_2995, selA (CH54_2455).
* Selenate => Adenylyl selenate. ATP + Selenate <=> Diphosphate + Adenylyl selenate (R04929, EC 2.7.7.4). Catalysed by sulfate adenylyltransferase subunit 1: cysN (CH54_1693); sulfate adenylyltransferase subunit 2: cysD (CH54_1694).
* Se-Methyl-L-selenocysteine => Methaneselenol. Se-Methyl-L-selenocysteine + H2O <=> Pyruvate + Ammonia + Methaneselenol (R09366, EC 4.4.1.1). Catalysed by cystathionine gamma-lyase: CH54_4033.
* L-Selenocysteine => L-Selenocystathionine. O-Phosphorylhomoserine + L-Selenocysteine <=> L-Selenocystathionine + Orthophosphate (R04944, EC 2.5.1.48). Catalysed by cystathionine gamma-synthase: metB (CH54_2692).
* L-Selenocystathionine => Selenohomocysteine. L-Selenocystathionine + H2O <=> Selenohomocysteine + Ammonia + Pyruvate (R04941, EC 4.4.1.13). Catalysed by cysteine-S-conjugate beta-lyase: metC (CH54_3138); cysteine-S-conjugate beta-lyase: CH54_448.
* Selenohomocysteine => L-Selenomethionine. Selenohomocysteine + 5-Methyltetrahydropteroyltri-L-glutamate <=> L-Selenomethionine + Tetrahydropteroyltri-L-glutamate (R09365, EC 2.1.1.13, 2.1.1.14). Catalysed by 5-methyltetrahydrofolate--homocysteine methyltransferase: metH (CH54_2909); 5-methyltetrahydropteroyltriglutamate--homocysteine methyltransferase: metE (CH54_2833).
* L-Selenomethionine => Methaneselenol. L-Selenomethionine + H2O <=> Methaneselenol + Ammonia + 2-Oxobutanoate (R04770, EC 4.4.1.1). Catalysed by cystathionine gamma-lyase: CH54_4033.
* L-Selenomethionine => Selenomethionyl-tRNA(Met). ATP + L-Selenomethionine + tRNA(Met) <=> AMP + Diphosphate + Selenomethionyl-tRNA(Met) (R04773, EC 6.1.1.10). Catalysed by methionyl-tRNA synthetase: metG (CH54_995).
* L-Selenocysteine => L-Selenocystathionine. O-Succinyl-L-homoserine + L-Selenocysteine <=> L-Selenocystathionine + Succinate (R04946, EC 2.5.1.48). Catalysed by cystathionine gamma-synthase: metB.
* Selenite => Hydrogen selenide. Hydrogen selenide + 3 NADP+ + 3 H2O <=> Selenite + 3 NADPH + 5 H+ (R03596, EC 1.8.1.9). Catalysed by thioredoxin reductase (NADPH): trxB (CH54_4078).
* Methylselenic acid => Methaneselenol. 2 NADPH + 2 H+ + Methylselenic acid <=> 2 NADP+ + 2 H2O + Methaneselenol (R09372, EC 1.8.1.9). Catalysed by thioredoxin reductase (NADPH): trxB.
